A KEGG organism pathway
Organism: Rickettsia massiliae MTU5 (Prokaryotes > Bacteria > Alphaproteobacteria > Rickettsia)
Genes are placed on KEGG's reference pathway by orthology. The organism may not use every step.

## Reaction sequence 1
1) GTP => Formamidopyrimidine nucleoside triphosphate. GTP + H2O <=> Formamidopyrimidine nucleoside triphosphate (R00428, EC 3.5.4.16). Catalysed by GTP cyclohydrolase IA: folE (RMA_0545).
2) Formamidopyrimidine nucleoside triphosphate => 2,5-Diaminopyrimidine nucleoside triphosphate. Formamidopyrimidine nucleoside triphosphate + H2O <=> 2,5-Diaminopyrimidine nucleoside triphosphate + Formate (R05046, EC 3.5.4.16). Catalysed by GTP cyclohydrolase IA: folE.
3) 2,5-Diaminopyrimidine nucleoside triphosphate <=> 2,5-Diamino-6-(5'-triphosphoryl-3',4'-trihydroxy-2'-oxopentyl)-amino-4-oxopyrimidine (R05048, EC 3.5.4.16). Catalysed by GTP cyclohydrolase IA: folE.
4) 2,5-Diamino-6-(5'-triphosphoryl-3',4'-trihydroxy-2'-oxopentyl)-amino-4-oxopyrimidine => 7,8-Dihydroneopterin 3'-triphosphate. 7,8-Dihydroneopterin 3'-triphosphate + H2O <=> 2,5-Diamino-6-(5'-triphosphoryl-3',4'-trihydroxy-2'-oxopentyl)-amino-4-oxopyrimidine (R04639, EC 3.5.4.16). Catalysed by GTP cyclohydrolase IA: folE.
5) 7,8-Dihydroneopterin 3'-triphosphate => 6-Carboxy-5,6,7,8-tetrahydropterin. 7,8-Dihydroneopterin 3'-triphosphate + H2O <=> 6-Carboxy-5,6,7,8-tetrahydropterin + Acetaldehyde + Triphosphate (R09959, EC 4.1.2.50). Catalysed by 6-pyruvoyltetrahydropterin/6-carboxytetrahydropterin synthase: RMA_0237.
6) 6-Carboxy-5,6,7,8-tetrahydropterin => 7-Carboxy-7-carbaguanine. 6-Carboxy-5,6,7,8-tetrahydropterin <=> 7-Carboxy-7-carbaguanine + Ammonia (R10002, EC 4.3.99.3). Catalysed by 7-carboxy-7-deazaguanine synthase: nrdG (RMA_0962).
7) 7-Carboxy-7-carbaguanine => 7-Cyano-7-carbaguanine. 2 ATP + Ammonia + 7-Carboxy-7-carbaguanine <=> 2 AMP + 2 Diphosphate + 7-Cyano-7-carbaguanine (R09978, EC 6.3.4.20). Catalysed by 7-cyano-7-deazaguanine synthase: exsB (RMA_1106).
8) 7-Cyano-7-carbaguanine => 7-Aminomethyl-7-carbaguanine. 7-Aminomethyl-7-carbaguanine + 2 NADP+ <=> 7-Cyano-7-carbaguanine + 2 NADPH + 2 H+ (R07605, EC 1.7.1.13). Catalysed by 7-cyano-7-deazaguanine reductase: RMA_0110.

## Further reactions
  Dihydropteroate => Dihydrofolate. ATP + Dihydropteroate + L-Glutamate <=> ADP + Orthophosphate + Dihydrofolate (R02237, EC 6.3.2.12, 6.3.2.17). Catalysed by dihydrofolate synthase / folylpolyglutamate synthase: folC (RMA_0687).
  7,8-Dihydroneopterin 3'-triphosphate => 6-Pyruvoyltetrahydropterin. 7,8-Dihydroneopterin 3'-triphosphate <=> 6-Pyruvoyltetrahydropterin + Triphosphate (R04286, EC 4.2.3.12). Catalysed by 6-pyruvoyltetrahydropterin/6-carboxytetrahydropterin synthase: RMA_0237.
  Tetrahydrofolate <=> THF-L-glutamate. ATP + Tetrahydrofolate + L-Glutamate <=> ADP + Orthophosphate + THF-L-glutamate (R00942, EC 6.3.2.17). Catalysed by dihydrofolate synthase / folylpolyglutamate synthase: folC.
  4a-Hydroxytetrahydrobiopterin => Dihydrobiopterin. 4a-Hydroxytetrahydrobiopterin <=> Dihydrobiopterin + H2O (R04734, EC 4.2.1.96). Catalysed by 4a-hydroxytetrahydrobiopterin dehydratase: RMA_0325.
  THF-polyglutamate <=> THF-polyglutamate. ATP + THF-polyglutamate(n) + L-Glutamate <=> ADP + Orthophosphate + THF-polyglutamate(n+1) (R04241, EC 6.3.2.17). Catalysed by dihydrofolate synthase / folylpolyglutamate synthase: folC.

The pathway described above: Folate biosynthesis - Rickettsia massiliae MTU5
KEGG pathway rms00790
Class: Metabolism > Metabolism of cofactors and vitamins

## Modules complete in this genome
  PreQ1 biosynthesis, GTP => 7-Aminomethyl-7-deazaguanine (M00988)
